CKMT2: predicted functional interactions
Reactome functional interaction network. Organism: Homo sapiens.

- CKMT2 has a predicted functional interaction (classifier score) with CKB (0.89), CKM (0.98), CKMT1A (0.94).